Pathway: Integrin signaling - Petaurus breviceps papuanus (sugar glider)
KEGG pathway pbrv04518
Organism: Petaurus breviceps papuanus (sugar glider) (Eukaryotes > Animals > Mammals > other Metatheria)
Projected from a reference pathway through KEGG orthologs, so not all of it need apply to this organism.

[Interactions and regulation (reference wiring, genes placed by orthology)]
* LAMC3 group (LAMC3, LAMB4, LAMA2, LAMA1, LAMA5, LAMA3, LAMA4, LAMB1, LAMB3, LAMC1, LAMC2) activates the complex of ITGB1 + ITGA3.
* VCAM1 activates the complex of 138158503 [ITGA9] + ITGB1.
* FN1 activates the complex of ITGB1 + ITGA5.
* FN1 activates the complex of ITGAV + ITGB1.
* COL1A1 group (COL1A1, COL1A2, COL2A1, COL4A2, COL4A1, COL4A5, COL4A4, COL4A3, COL9A2, COL9A1, COL9A3) activates the complex of ITGB1 + ITGA1.
* LAMC3 group activates the complex of ITGB1 + ITGA1.
* COL1A1 group activates the complex of ITGA2 + ITGB1.
* LAMC3 group activates the complex of ITGA2 + ITGB1.
* CHAD activates the complex of ITGA2 + ITGB1.
* THBS2 group (THBS2, THBS3, COMP, THBS4, THBS1) activates the complex of ITGB1 + ITGA3.
* LAMC3 group activates the complex of ITGB1 + ITGA6.
* SPP1 activates the complex of 138158503 [ITGA9] + ITGB1.
* TNN group (TNN, TNR, TNXB, TNC) activates the complex of 138158503 [ITGA9] + ITGB1.
* VCAM1 activates the complex of ITGB1 + ITGA4.
* MADCAM1 activates the complex of ITGB1 + ITGA4.
* CDH1 activates the complex of ITGAE + ITGB7.
* ICAM1/ICAM2/ICAM3 activates the complex of ITGAL + ITGB2.
* C3 activates the complex of 138158899 [ITGAM] + ITGB2.
* ICAM1 activates the complex of 138158899 [ITGAM] + ITGB2.
* FGA/FGB/FGG activates the complex of 138158899 [ITGAM] + ITGB2.
* FN1 activates the complex of ITGA8 + ITGB1.
* VTN activates the complex of ITGA8 + ITGB1.
* TNN group activates the complex of ITGA8 + ITGB1.
* FBN1 activates the complex of ITGB1 + ITGA5.
* DSPP activates the complex of ITGB1 + ITGA5.
* SPP1 activates the complex of ITGB1 + ITGA5.
* THBS2 group activates the complex of ITGB1 + ITGA5.
* SPP1 activates the complex of ITGAV + ITGB1.
* VTN activates the complex of ITGAV + ITGB1.
* VTN activates the complex of ITGAV + ITGB3.
* FN1 activates the complex of ITGAV + ITGB3.
* VWF activates the complex of ITGAV + ITGB3.
* SPP1 activates the complex of ITGAV + ITGB3.
* COL1A1 group activates the complex of ITGA10 + ITGB1.
* COL1A1 group activates the complex of ITGA11 + ITGB1.
* LAMC3 group activates the complex of ITGB1 + ITGA7.
* LAMC3 group activates the complex of ITGA6 + ITGB4.
* FN1 activates the complex of ITGA4 + ITGB7.
* FN1 activates the complex of ITGB1 + ITGA4.
* SPP1 activates the complex of ITGB1 + ITGA4.
* THBS2 group activates the complex of ITGB1 + ITGA4.
* MADCAM1 activates the complex of ITGA4 + ITGB7.
* VCAM1 activates the complex of ITGA4 + ITGB7.
* C3 activates the complex of 138158898 [ITGAX] + ITGB2.
* ICAM1 activates the complex of 138158898 [ITGAX] + ITGB2.
* FGA/FGB/FGG activates the complex of 138158898 [ITGAX] + ITGB2.
* ICAM3 activates the complex of 138167996 [ITGAD] + ITGB2.
* VCAM1 activates the complex of 138167996 [ITGAD] + ITGB2.
* FGA/FGB/FGG activates the complex of 138167996 [ITGAD] + ITGB2.
* The complex of NPNT + FREM2/FREM1 + FRAS1 activates the complex of ITGA8 + ITGB1.
* FN1 activates the complex of ITGA2B + ITGB3.
* VWF activates the complex of ITGA2B + ITGB3.
* THBS2 group activates the complex of ITGA2B + ITGB3.
* FGA/FGB/FGG activates the complex of ITGA2B + ITGB3.
* THBS2 group activates the complex of ITGAV + ITGB3.
* VTN activates the complex of ITGAV + ITGB5.
* IBSP activates the complex of ITGAV + ITGB5.
* SPP1 activates the complex of ITGAV + ITGB5.
* DMP1 activates the complex of ITGAV + ITGB3.
* FGA/FGB/FGG activates the complex of ITGAV + ITGB3.
* TGFB1 activates the complex of ITGAV + ITGB5.
* SPP1 activates the complex of ITGA4 + ITGB7.
* FN1 activates the complex of 138167996 [ITGAD] + ITGB2.
* VTN activates the complex of ITGA2B + ITGB3.
* FN1 activates the complex of ITGB6 + ITGAV.
* TNN group activates the complex of ITGB6 + ITGAV.
* FN1 activates the complex of ITGB8 + ITGAV.
* DSPP activates the complex of ITGB6 + ITGAV.
* TGFB1 activates the complex of ITGB6 + ITGAV.
* TGFB1 activates the complex of ITGB8 + ITGAV.
* CHAD group (LAMC3, CHAD, COL1A1, COL1A2, COL2A1, COL4A2, COL4A1, COL4A5, COL4A4, COL4A3, COL9A2, COL9A1, COL9A3, THBS2, THBS3, COMP, THBS4, FREM2, FREM1, DMP1, DSPP, FBN1, FGA, FGB, FGG, LAMB4, FN1, NPNT, LAMA2, LAMA1, TNN, TNR, TNXB, TNC, IBSP, ICAM1, ICAM2, ICAM3, LAMA5, LAMA3, LAMA4, LAMB1, LAMB3, LAMC1, LAMC2, SPP1, TGFB1, THBS1, C3, VCAM1, VTN, VWF, FRAS1, MADCAM1, CDH1) activates the complex of ITGB1 group (ITGB1, ITGB2, ITGB3, ITGB4, ITGB5, ITGB6, ITGB7, ITGB8) + ITGA11 group (ITGA11, ITGA6, ITGA1, ITGA2, ITGA2B, ITGA3, ITGA4, ITGA5, ITGA7, ITGAE, ITGAL, ITGAV, ITGA10, ITGA8, 138158503 [ITGA9], 138167996 [ITGAD], 138158899 [ITGAM], 138158898 [ITGAX]).
* The complex of ITGB1 group + ITGA11 group activates FLNA/FLNB, TLN1/TLN2, VCL, PXN, ACTN4/ACTN1, FERMT2/FERMT1/FERMT3, the complex of PARVA/PARVB/PARVG + LIMS2/LIMS1 + ILK, PTK2 and SRC.
* PXN activates 138164246 [ACTB_G1]/138167851 [ACTB_G1]/138168839 [ACTB_G1].
* VCL activates 138164246 [ACTB_G1]/138167851 [ACTB_G1]/138168839 [ACTB_G1].
* TLN1/TLN2 activates 138164246 [ACTB_G1]/138167851 [ACTB_G1]/138168839 [ACTB_G1].
* FLNA/FLNB activates 138164246 [ACTB_G1]/138167851 [ACTB_G1]/138168839 [ACTB_G1].
* The complex of PARVA/PARVB/PARVG + LIMS2/LIMS1 + ILK activates 138164246 [ACTB_G1]/138167851 [ACTB_G1]/138168839 [ACTB_G1] and ARHGEF6.
* ARHGEF6 activates RAC1/RAC2/RAC3 and CDC42.
* CDC42 indirectly activates 138164246 [ACTB_G1]/138167851 [ACTB_G1]/138168839 [ACTB_G1].
* RAC1/RAC2/RAC3 indirectly activates 138164246 [ACTB_G1]/138167851 [ACTB_G1]/138168839 [ACTB_G1].
* ACTN4/ACTN1 activates 138164246 [ACTB_G1]/138167851 [ACTB_G1]/138168839 [ACTB_G1].
* SRC activates PIK3R2 group (PIK3R2, PIK3R1, PIK3CB, PIK3CD, PIK3CA, 138165020 [PIK3R1_2_3], 138165383 [PIK3R1_2_3]).
* PIK3R2 group indirectly activates AKT3/AKT2/AKT1.
* AKT3/AKT2/AKT1 activates MTOR by phosphorylation.
* PTK2 activates PIK3R2 group.
* ILK inhibits GSK3B by phosphorylation.
* ILK activates AKT3/AKT2/AKT1 by phosphorylation.
* GSK3B inhibits CTNNB1 by phosphorylation.
* CTNNB1 indirectly activates CCND1/CCND2/CCND3.
* EGF group (EGF, VEGFC, VEGFD, IGF1, PDGFA, PDGFB, PGF, PDGFD, PDGFC, VEGFB) activates EGFR group (EGFR, ERBB2, FLT1, FLT4, IGF1R, KDR, MET, PDGFRA, PDGFRB, 138177215 [FLT1]).

[Genes]
* PIK3CB (138142833): phosphatidylinositol-4,5-bisphosphate 3-kinase catalytic subunit alpha/beta/delta [K00922; EC 2.7.1.153]
* PIK3CD (138154225): phosphatidylinositol-4,5-bisphosphate 3-kinase catalytic subunit alpha/beta/delta [K00922; EC 2.7.1.153]
* PIK3CA (138174464): phosphatidylinositol-4,5-bisphosphate 3-kinase catalytic subunit alpha/beta/delta [K00922; EC 2.7.1.153]
* CTNNB1 (138161591): catenin beta 1 [K02105]
* PIK3R2 (138143450): phosphoinositide-3-kinase regulatory subunit alpha/beta/delta [K02649]
* 138165020: phosphoinositide-3-kinase regulatory subunit alpha/beta/delta [K02649]
* 138165383: phosphoinositide-3-kinase regulatory subunit alpha/beta/delta [K02649]
* PIK3R1 (138167502): phosphoinositide-3-kinase regulatory subunit alpha/beta/delta [K02649]
* GSK3B (138147461): (RefSeq) glycogen synthase kinase-3 beta isoform X1 [K03083; EC 2.7.11.26]
* VWF (138175631): von Willebrand factor [K03900]
* FGA (138174675): fibrinogen alpha chain [K03903]
* FGB (138174844): fibrinogen beta chain [K03904]
* FGG (138174846): fibrinogen gamma chain [K03905]
* C3 (138157361): complement component 3 [K03990]
* EGF (138170775): epidermal growth factor [K04357]
* PDGFA (138158718): platelet-derived growth factor subunit A [K04359]
* EGFR (138157940): (RefSeq) epidermal growth factor receptor [K04361; EC 2.7.10.1]
* PDGFRA (138175015): (RefSeq) platelet-derived growth factor receptor alpha isoform X1 [K04363; EC 2.7.10.1]
* RAC1 (138158739): Ras-related C3 botulinum toxin substrate 1 [K04392]
* CDC42 (138154061): cell division control protein 42 [K04393]
* FLNA (138142684): filamin-A [K04437]
* AKT3 (138143237): (RefSeq) RAC-gamma serine\/threonine-protein kinase [K04456; EC 2.7.11.1]
* AKT2 (138154252): (RefSeq) RAC-beta serine\/threonine-protein kinase [K04456; EC 2.7.11.1]
* AKT1 (138173755): (RefSeq) RAC-alpha serine\/threonine-protein kinase isoform X1 [K04456; EC 2.7.11.1]
* CCND1 (138144947): G1/S-specific cyclin-D1 [K04503]
* THBS2 (138147830): thrombospondin 2/3/4/5 [K04659]
* THBS3 (138153810): thrombospondin 2/3/4/5 [K04659]
* COMP (138154215): thrombospondin 2/3/4/5 [K04659]
* THBS4 (138167446): thrombospondin 2/3/4/5 [K04659]
* ERBB2 (138150811): (RefSeq) receptor tyrosine-protein kinase erbB-2 [K05083; EC 2.7.10.1]
* IGF1R (138169220): (RefSeq) insulin-like growth factor 1 receptor [K05087; EC 2.7.10.1]
* PDGFRB (138172874): (RefSeq) platelet-derived growth factor receptor beta [K05089; EC 2.7.10.1]
* FLT1 (138155206): (RefSeq) vascular endothelial growth factor receptor 1 [K05096; EC 2.7.10.1]
* 138177215: vascular endothelial growth factor receptor kdr-like isoform X1 [K05096; EC 2.7.10.1]
* FLT4 (138153564): (RefSeq) vascular endothelial growth factor receptor 3 [K05097; EC 2.7.10.1]
* KDR (138175017): (RefSeq) vascular endothelial growth factor receptor 2 isoform X1 [K05098; EC 2.7.10.1]
* MET (138176289): (RefSeq) hepatocyte growth factor receptor [K05099; EC 2.7.10.1]
* VEGFC (138167677): vascular endothelial growth factor C/D [K05449]
* VEGFD (138171224): vascular endothelial growth factor C/D [K05449]
* PDGFD (138155340): platelet derived growth factor C/D [K05450]
* PDGFC (138175195): platelet derived growth factor C/D [K05450]
* IGF1 (138166749): insulin-like growth factor 1 [K05459]
* LAMC1 (138150982): laminin, gamma 1 [K05635]
* LAMB1 (138176255): laminin, beta 1 [K05636]
* LAMA2 (138153300): laminin, alpha 1/2 [K05637]
* LAMA1 (138170386): laminin, alpha 1/2 [K05637]
* CDH1 (138159283): cadherin 1, type 1, E-cadherin [K05689]
* 138164246: actin, cytoplasmic 2-like [K05692]
* 138167851: LOW QUALITY PROTEIN: actin, cytoplasmic 1-like [K05692]
* 138168839: actin, cytoplasmic 2-like [K05692]
* ACTN4 (138154071): actinin alpha 1/4 [K05699]
* ACTN1 (138164311): actinin alpha 1/4 [K05699]
* VCL (138146411): vinculin [K05700]
* SRC (138142500): (RefSeq) proto-oncogene tyrosine-protein kinase Src isoform X1 [K05704; EC 2.7.10.2]
* FN1 (138151655): fibronectin 1 [K05717]
* ITGAL (138158598): integrin alpha L [K05718]
* ITGB1 (138159995): integrin beta 1 [K05719]
* PTK2 (138155932): (RefSeq) focal adhesion kinase 1 isoform X1 [K05725; EC 2.7.10.2]
* ARHGEF6 (138150704): Rho guanine nucleotide exchange factor 6 [K05729]
* PXN (138156491): paxillin [K05760]
* COL1A1 (138143181): collagen type I alpha [K06236]
* COL1A2 (138166036): collagen type I alpha [K06236]
* COL4A2 (138165774): collagen type IV alpha [K06237]
* COL4A1 (138165775): collagen type IV alpha [K06237]
* COL4A5 (138170965): collagen type IV alpha [K06237]
* COL4A4 (138174349): collagen type IV alpha [K06237]
* COL4A3 (138174351): collagen type IV alpha [K06237]
* LAMA5 (138149487): laminin, alpha 3/5 [K06240]
* LAMA3 (138170457): laminin, alpha 3/5 [K06240]
* LAMA4 (138152932): laminin, alpha 4 [K06241]
* LAMB3 (138151255): laminin, beta 3 [K06244]
* LAMB4 (138176258): laminin, beta 4 [K06245]
* LAMC2 (138150983): laminin, gamma 2 [K06246]
* LAMC3 (138147106): laminin, gamma 3 [K06247]
* CHAD (138145895): chondroadherin [K06248]
* SPP1 (138165414): secreted phosphoprotein 1 [K06250]
* VTN (138162547): vitronectin [K06251]
* TNN (138144148): tenascin [K06252]
* TNR (138144195): tenascin [K06252]
* TNXB (138150005): tenascin [K06252]
* TNC (138150404): tenascin [K06252]
* IBSP (138169573): integrin binding sialoprotein [K06253]
* TLN1 (138161952): talin [K06271]
* TLN2 (138169167): talin [K06271]
* ILK (138176926): (RefSeq) integrin-linked protein kinase isoform X1 [K06272; EC 2.7.11.1]
* PARVA (138163753): parvin [K06275]
* PARVB (138173038): parvin [K06275]
* PARVG (138173039): parvin [K06275]
* 138158899: integrin alpha M [K06461]
* 138158898: integrin alpha X [K06462]
* ITGB2 (138170803): integrin beta 2 [K06464]
* ITGA2B (138152399): integrin alpha 2B [K06476]
* ITGA1 (138166837): integrin alpha 1 [K06480]
* ITGA2 (138166833): integrin alpha 2 [K06481]
* ITGA3 (138143179): integrin alpha 3 [K06482]
* ITGA4 (138146561): integrin alpha 4 [K06483]
* ITGA5 (138171677): integrin alpha 5 [K06484]
* ITGA6 (138155058): integrin alpha 6 [K06485]
* ICAM3 (138157485): intercellular adhesion molecule 3 [K06486]
* ITGAV (138143309): integrin alpha V [K06487]
* ICAM1 (138157489): intercellular adhesion molecule 1 [K06490]
* ITGB3 (138152439): integrin beta 3 [K06493]
* ICAM2 (138152467): intercellular adhesion molecule 2 [K06523]
* ITGAE (138157613): integrin alpha E [K06524]
* ITGB4 (138152507): integrin beta 4 [K06525]
* VCAM1 (138162945): vascular cell adhesion molecule 1 [K06527]
* ITGA7 (138156064): integrin alpha 7 [K06583]
* ITGA8 (138159907): integrin alpha 8 [K06584]
* 138158503: integrin alpha 9 [K06585]
* ITGA10 (138162753): integrin alpha 10 [K06586]
* ITGA11 (138169084): integrin alpha 11 [K06587]
* ITGB5 (138143722): integrin beta 5 [K06588]
* ITGB6 (138155038): integrin beta 6 [K06589]
* ITGB7 (138171635): integrin beta 7 [K06590]
* ITGB8 (138161805): integrin beta 8 [K06591]
* 138167996: integrin alpha D [K06594]
* MADCAM1 (138142586): mucosal vascular addressin cell adhesion molecule 1 [K06779]
* NPNT (138166286): nephronectin [K06824]
* FBN1 (138168964): fibrillin 1 [K06825]
* MTOR (138154328): (RefSeq) serine\/threonine-protein kinase mTOR [K07203; EC 2.7.11.1]
* RAC2 (138156648): Ras-related C3 botulinum toxin substrate 2 [K07860]
* RAC3 (138142914): Ras-related C3 botulinum toxin substrate 3 [K07861]
* COL9A2 (138146283): collagen type IX alpha [K08131]
* COL9A1 (138148106): collagen type IX alpha [K08131]
* COL9A3 (138149498): collagen type IX alpha [K08131]
* CCND2 (138171922): G1/S-specific cyclin-D2 [K10151]
* CCND3 (138177232): G1/S-specific cyclin-D3 [K10152]
* TGFB1 (138153908): transforming growth factor beta-1 [K13375]
* THBS1 (138175374): thrombospondin 1 [K16857]
* VEGFB (138144798): vascular endothelial growth factor B [K16858]
* PGF (138164422): placenta growth factor [K16859]
* FERMT1 (138141893): kindlin 1 [K17082]
* FERMT2 (138156784): kindlin 2 [K17083]
* FERMT3 (138144789): kindlin 3 [K17084]
* PDGFB (138173002): platelet-derived growth factor subunit B [K17386]
* COL2A1 (138164612): collagen type II alpha [K19719]
* DMP1 (138169155): dentin matrix acidic phosphoprotein 1 [K23328]
* LIMS2 (138142285): LIM and senescent cell antigen-like-containing domain protein 1/2 [K23354]
* LIMS1 (138165728): LIM and senescent cell antigen-like-containing domain protein 1/2 [K23354]
* FRAS1 (138164824): extracelluar matrix protein FRAS1 [K23379]
* FREM2 (138143420): FRAS1-related extracelluar matrix protein 1/2 [K23380]
* FREM1 (138163200): FRAS1-related extracelluar matrix protein 1/2 [K23380]
* DSPP (138169149): dentin sialophosphoprotein [K23573]
* FLNB (138158178): filamin-B [K27392]
